Organism: Niveispirillum lacus. Proteins placed by automatic annotation (unreviewed entries).

Other members. Genes: CHU95_12970 (A0A255YY39)

Pathway: glycogen metabolism (glycan biosynthesis) in Niveispirillum lacus.
